# Valine, leucine and isoleucine biosynthesis - Candidatus Pelagibacter giovannonii
KEGG pathway peg00290
Organism: Candidatus Pelagibacter giovannonii (Prokaryotes > Bacteria > Alphaproteobacteria > Pelagibacter)
Genes are placed on KEGG's reference pathway by orthology. The organism may not use every step.
Class: Metabolism > Amino acid metabolism

Valine/isoleucine biosynthesis, pyruvate => valine / 2-oxobutanoate => isoleucine (module M00019, complete in this genome):
Step 1: Pyruvate => (S)-2-Acetolactate. (S)-2-Acetolactate + CO2 <=> 2 Pyruvate (R00226, EC 2.2.1.6). Catalysed by acetolactate synthase I/II/III large subunit: E5R92_06365; acetolactate synthase I/III small subunit: ilvN (E5R92_06370).
Step 2: (S)-2-Acetolactate <=> 3-Hydroxy-3-methyl-2-oxobutanoic acid (R05071, EC 1.1.1.86). Catalysed by ketol-acid reductoisomerase: ilvC (E5R92_06375).
Step 3: 3-Hydroxy-3-methyl-2-oxobutanoic acid <=> (R)-2,3-Dihydroxy-3-methylbutanoate. (R)-2,3-Dihydroxy-3-methylbutanoate + NADP+ <=> 3-Hydroxy-3-methyl-2-oxobutanoic acid + NADPH + H+ (R04440, EC 1.1.1.86). Catalysed by ketol-acid reductoisomerase: ilvC.
  Alternative to steps 2-3: (S)-2-Acetolactate => (R)-2,3-Dihydroxy-3-methylbutanoate. (R)-2,3-Dihydroxy-3-methylbutanoate + NADP+ <=> (S)-2-Acetolactate + NADPH + H+ (R04439, EC 1.1.1.86). Catalysed by ketol-acid reductoisomerase: ilvC.
Step 4: (R)-2,3-Dihydroxy-3-methylbutanoate => 3-Methyl-2-oxobutanoic acid. (R)-2,3-Dihydroxy-3-methylbutanoate <=> 3-Methyl-2-oxobutanoic acid + H2O (R04441, EC 4.2.1.9). Catalysed by dihydroxy-acid dehydratase: ilvD (E5R92_01235).
Step 5: 3-Methyl-2-oxobutanoic acid => L-Valine. L-Valine + 2-Oxoglutarate <=> 3-Methyl-2-oxobutanoic acid + L-Glutamate (R01214, EC 2.6.1.42). Catalysed by branched-chain amino acid aminotransferase: E5R92_05865.
Step 6: New starting compound: 2-Oxobutanoate => (S)-2-Aceto-2-hydroxybutanoate. Pyruvate + 2-Oxobutanoate <=> (S)-2-Aceto-2-hydroxybutanoate + CO2 (R08648, EC 2.2.1.6). Catalysed by acetolactate synthase I/II/III large subunit: E5R92_06365; acetolactate synthase I/III small subunit: ilvN.
Step 7: (S)-2-Aceto-2-hydroxybutanoate <=> (R)-3-Hydroxy-3-methyl-2-oxopentanoate (R05069, EC 1.1.1.86). Catalysed by ketol-acid reductoisomerase: ilvC.
Step 8: (R)-3-Hydroxy-3-methyl-2-oxopentanoate <=> (R)-2,3-Dihydroxy-3-methylpentanoate. (R)-2,3-Dihydroxy-3-methylpentanoate + NADP+ <=> (R)-3-Hydroxy-3-methyl-2-oxopentanoate + NADPH + H+ (R05068, EC 1.1.1.86). Catalysed by ketol-acid reductoisomerase: ilvC.
Step 9: (R)-2,3-Dihydroxy-3-methylpentanoate => (S)-3-Methyl-2-oxopentanoic acid. (R)-2,3-Dihydroxy-3-methylpentanoate <=> (S)-3-Methyl-2-oxopentanoic acid + H2O (R05070, EC 4.2.1.9). Catalysed by dihydroxy-acid dehydratase: ilvD.
Step 10: (S)-3-Methyl-2-oxopentanoic acid => L-Isoleucine. L-Isoleucine + 2-Oxoglutarate <=> (S)-3-Methyl-2-oxopentanoic acid + L-Glutamate (R02199, EC 2.6.1.42). Catalysed by branched-chain amino acid aminotransferase: E5R92_05865.

Leucine biosynthesis, 2-oxoisovalerate => 2-oxoisocaproate (module M00432, complete in this genome):
Step 1: 3-Methyl-2-oxobutanoic acid + Acetyl-CoA => alpha-Isopropylmalate. alpha-Isopropylmalate + CoA <=> Acetyl-CoA + 3-Methyl-2-oxobutanoic acid + H2O (R01213, EC 2.3.3.13). Catalysed by 2-isopropylmalate synthase: E5R92_00280, E5R92_06380.
Step 2: alpha-Isopropylmalate <=> (2R,3S)-3-Isopropylmalate. alpha-Isopropylmalate <=> 2-Isopropylmaleate + H2O (R03968, EC 4.2.1.33). Catalysed by 3-isopropylmalate/(R)-2-methylmalate dehydratase large subunit: leuC (E5R92_05060); 3-isopropylmalate/(R)-2-methylmalate dehydratase small subunit: leuD (E5R92_05065). Then: (2R,3S)-3-Isopropylmalate <=> 2-Isopropylmaleate + H2O (R04001, EC 4.2.1.33). Catalysed by 3-isopropylmalate/(R)-2-methylmalate dehydratase large subunit: leuC; 3-isopropylmalate/(R)-2-methylmalate dehydratase small subunit: leuD.
Step 3: (2R,3S)-3-Isopropylmalate => 4-Methyl-2-oxopentanoate. (2R,3S)-3-Isopropylmalate + NAD+ <=> (2S)-2-Isopropyl-3-oxosuccinate + NADH + H+ (R04426, EC 1.1.1.85). Catalysed by 3-isopropylmalate dehydrogenase: leuB (E5R92_05070). Then: 4-Methyl-2-oxopentanoate + CO2 <=> (2S)-2-Isopropyl-3-oxosuccinate (R01652). Non-enzymatic.

Isoleucine biosynthesis, pyruvate => 2-oxobutanoate (module M00535, partly present):
Step 1: Pyruvate => (R)-2-Methylmalate. Reaction R07399. No gene is listed for this step.
Step 2: (R)-2-Methylmalate => 2-Methylmaleate. (R)-2-Methylmalate <=> 2-Methylmaleate + H2O (R03896, EC 4.2.1.35). Catalysed by 3-isopropylmalate/(R)-2-methylmalate dehydratase large subunit: leuC; 3-isopropylmalate/(R)-2-methylmalate dehydratase small subunit: leuD.
Step 3: 2-Methylmaleate => D-erythro-3-Methylmalate. 2-Methylmaleate + H2O <=> D-erythro-3-Methylmalate (R03898, EC 4.2.1.35). Catalysed by 3-isopropylmalate/(R)-2-methylmalate dehydratase large subunit: leuC; 3-isopropylmalate/(R)-2-methylmalate dehydratase small subunit: leuD.
Step 4: D-erythro-3-Methylmalate => 2-Oxobutanoate. 2-Oxobutanoate + CO2 + NADH + H+ <=> D-erythro-3-Methylmalate + NAD+ (R00994, EC 1.1.1.85). Catalysed by 3-isopropylmalate dehydrogenase: leuB.

Further reactions:
  L-Leucine <=> 4-Methyl-2-oxopentanoate. L-Leucine + 2-Oxoglutarate <=> 4-Methyl-2-oxopentanoate + L-Glutamate (R01090, EC 2.6.1.42). Catalysed by branched-chain amino acid aminotransferase: E5R92_05865.

Modules complete in this genome:
  Valine/isoleucine biosynthesis, pyruvate => valine / 2-oxobutanoate => isoleucine (M00019)
  Leucine biosynthesis, 2-oxoisovalerate => 2-oxoisocaproate (M00432)
